Pathway: Carbon fixation pathways in prokaryotes - Tenuifilum thalassicum
KEGG pathway ttz00720
Organism: Tenuifilum thalassicum (Prokaryotes > Bacteria > Bacteroidota > Tenuifilum)
Projected from a reference pathway through KEGG orthologs, so not all of it need apply to this organism.
Class: Metabolism > Energy metabolism

Reductive citrate cycle (Arnon-Buchanan cycle) (module M00173, partly present)
Step 1: Acetyl-CoA => Pyruvate. 2 Reduced ferredoxin + Acetyl-CoA + CO2 + 2 H+ <=> 2 Oxidized ferredoxin + Pyruvate + CoA (R01196, EC 1.2.7.1, 1.2.7.11). Catalysed by pyruvate ferredoxin oxidoreductase delta subunit: FHG85_01890; 2-oxoglutarate/2-oxoacid ferredoxin oxidoreductase subunit alpha: FHG85_03405, FHG85_04820, vorB (FHG85_05960); 2-oxoglutarate/2-oxoacid ferredoxin oxidoreductase subunit beta: FHG85_03410, FHG85_04825, FHG85_05955; pyruvate-ferredoxin/flavodoxin oxidoreductase: nifJ (FHG85_10150). Alternatively: Pyruvate + CoA + Oxidized flavodoxin <=> Acetyl-CoA + CO2 + Reduced flavodoxin (R10866, EC 1.2.8.1). Catalysed by pyruvate-ferredoxin/flavodoxin oxidoreductase: nifJ.
Step 2: Pyruvate => Phosphoenolpyruvate. ATP + Pyruvate + Orthophosphate <=> AMP + Phosphoenolpyruvate + Diphosphate (R00206, EC 2.7.9.1). Catalysed by pyruvate, orthophosphate dikinase: FHG85_05855.
Step 3: Phosphoenolpyruvate => Oxaloacetate. Reaction R00345. No gene is listed for this step.
Alternative to steps 2-3: Pyruvate => Oxaloacetate. ATP + Pyruvate + HCO3- <=> ADP + Orthophosphate + Oxaloacetate (R00344, EC 6.4.1.1). Catalysed by pyruvate carboxylase subunit B: FHG85_05840.
Step 4: Oxaloacetate => (S)-Malate. Reaction R00342. No gene is listed for this step.
Step 5: (S)-Malate <=> Fumarate. (S)-Malate <=> Fumarate + H2O (R01082, EC 4.2.1.2). Catalysed by fumarate hydratase, class I: FHG85_11835.
Step 6: Fumarate <=> Succinate. Quinone + Succinate <=> Hydroquinone + Fumarate (R02164, EC 1.3.5.1). Catalysed by succinate dehydrogenase flavoprotein subunit: FHG85_01525; succinate dehydrogenase iron-sulfur subunit: FHG85_01520; succinate dehydrogenase cytochrome b subunit: FHG85_01530.
Step 7: Succinate => Succinyl-CoA. ATP + Succinate + CoA <=> ADP + Orthophosphate + Succinyl-CoA (R00405, EC 6.2.1.5). Catalysed by succinyl-CoA synthetase alpha subunit: sucD (FHG85_07075); succinyl-CoA synthetase beta subunit: sucC (FHG85_10390).
Step 8: Succinyl-CoA => 2-Oxoglutarate. 2 Reduced ferredoxin + Succinyl-CoA + CO2 + 2 H+ <=> 2 Oxidized ferredoxin + 2-Oxoglutarate + CoA (R01197, EC 1.2.7.11, 1.2.7.3). Catalysed by 2-oxoglutarate/2-oxoacid ferredoxin oxidoreductase subunit alpha: FHG85_03405, FHG85_04820, vorB; 2-oxoglutarate/2-oxoacid ferredoxin oxidoreductase subunit beta: FHG85_03410, FHG85_04825, FHG85_05955; 2-oxoglutarate ferredoxin oxidoreductase subunit delta: FHG85_05965; 2-oxoglutarate ferredoxin oxidoreductase subunit gamma: FHG85_05950.
Step 9: 2-Oxoglutarate => Isocitrate. Reaction R00267. No gene is listed for this step.
Step 10: Isocitrate => cis-Aconitate. Reaction R01900. No gene is listed for this step.
Step 11: cis-Aconitate => Citrate. Reaction R01325. No gene is listed for this step.
Step 12: Citrate => (3S)-Citryl-CoA. Reaction R01322. No gene is listed for this step.
Step 13: (3S)-Citryl-CoA => Oxaloacetate + Acetyl-CoA. Reaction R00354. No gene is listed for this step.

Further reactions
Acetyl-CoA => Malonyl-CoA. ATP + Acetyl-CoA + HCO3- <=> ADP + Orthophosphate + Malonyl-CoA (R00742, EC 6.4.1.2). Catalysed by acetyl-CoA carboxylase, biotin carboxylase subunit: accC (FHG85_09835).
(S)-Methylmalonyl-CoA => (R)-Methylmalonyl-CoA. (R)-Methylmalonyl-CoA <=> (S)-Methylmalonyl-CoA (R02765, EC 5.1.99.1). Catalysed by methylmalonyl-CoA/ethylmalonyl-CoA epimerase: mce (FHG85_08945).
(R)-Methylmalonyl-CoA <=> Succinyl-CoA (R00833, EC 5.4.99.2). Catalysed by methylmalonyl-CoA mutase: scpA (FHG85_11915), FHG85_11920.
Formate + Tetrahydrofolate => 10-Formyltetrahydrofolate. Tetrahydrofolate + Formate + ATP <=> ADP + Orthophosphate + 10-Formyltetrahydrofolate (R00943, EC 6.3.4.3). Catalysed by formate--tetrahydrofolate ligase: FHG85_03365.
10-Formyltetrahydrofolate => 5,10-Methenyltetrahydrofolate. 5,10-Methenyltetrahydrofolate + H2O <=> 10-Formyltetrahydrofolate + H+ (R01655, EC 3.5.4.9). Catalysed by methylenetetrahydrofolate dehydrogenase (NADP+) / methenyltetrahydrofolate cyclohydrolase: folD (FHG85_07305).
5,10-Methenyltetrahydrofolate => 5,10-Methylenetetrahydrofolate. 5,10-Methylenetetrahydrofolate + NADP+ <=> 5,10-Methenyltetrahydrofolate + NADPH (R01220, EC 1.5.1.5). Catalysed by methylenetetrahydrofolate dehydrogenase (NADP+) / methenyltetrahydrofolate cyclohydrolase: folD.
5,10-Methylenetetrahydrofolate => 5-Methyltetrahydrofolate. 5-Methyltetrahydrofolate + NAD+ <=> 5,10-Methylenetetrahydrofolate + NADH + H+ (R07168, EC 1.5.1.54). Catalysed by methylenetetrahydrofolate reductase (NADH): metF (FHG85_01675).
Acetyl phosphate <=> Acetate. ATP + Acetate <=> ADP + Acetyl phosphate (R00315, EC 2.7.2.1). Catalysed by acetate kinase: FHG85_06520.
